A KEGG organism pathway
Organism: Nitrospira tepida (Prokaryotes > Bacteria > Nitrospirota > Nitrospira)
The steps and any description are KEGG's general ones. This genome's genes are matched to them by orthology.

Interactions and regulation (reference wiring, genes placed by orthology):
  Key: -> activation, -| inhibition, => induced expression, =| repressed expression, --- binding, -+- dissociation, ..> indirect effect, -/- lost interaction, ... state change.
  Sulfate/Thiosulfate is linked to the complex of DNFV4_02783 [cysA] + DNFV4_02784 [cysW] + DNFV4_02785 [cysU] (relation type not given)
  Orthophosphate is linked to the complex of DNFV4_02467 [pstB] + DNFV4_02466 [pstA] + DNFV4_02465 [pstC] + DNFV4_01523 [pstS] group (DNFV4_01523 [pstS], DNFV4_02464 [pstS], DNFV4_02469 [pstS], DNFV4_04050 [pstS]) (relation type not given)
  Nitrate/Nitrite/Cyanate is linked to the complex of DNFV4_01712 [nrtC] + DNFV4_01711 [nrtB] + DNFV4_01710 [nrtA] (relation type not given)
  Lipopolysaccharide is linked to the complex of DNFV4_00581 [wzt]/DNFV4_03012 [wzt]/DNFV4_03609 [wzt] + DNFV4_03013 [wzm]/DNFV4_03100 [wzm]/DNFV4_03610 [wzm] (relation type not given)
  Teichoic acid is linked to DNFV4_03099 [tagH] (relation type not given)
  Spermidine/Putrescine is linked to the complex of DNFV4_02255 [potA] + DNFV4_02256 [potB] + DNFV4_02258 [potD] (relation type not given)
  Fe3+ is linked to the complex of DNFV4_01328 [afuC] + DNFV4_01329 [afuB] + DNFV4_01330 [afuA] (relation type not given)
  Molybdate is linked to the complex of DNFV4_01982 [modC] + DNFV4_01981 [modB] + DNFV4_01975 [modA]/DNFV4_01978 [modA]/DNFV4_01985 [modA] (relation type not given)
  Lipoprotein is linked to the complex of DNFV4_02375 [lolD] + DNFV4_02376 [lolC_E_F] (relation type not given)
  Putrescine is linked to DNFV4_02257 [potI] (relation type not given)
  L-Arginine/L-Lysine/L-Histidine is linked to DNFV4_02776 [artP] (relation type not given)
  Lipopolysaccharide is linked to the complex of DNFV4_01691 [lptB] + DNFV4_02891 [lptG] + DNFV4_02892 [lptF] (relation type not given)
  Maltose/Maltodextrin is linked to DNFV4_03596 [msmX] (relation type not given)
  Galactose oligosaccharide/Cyclomaltodextrin/Maltodextrin is linked to DNFV4_03596 [msmX] (relation type not given)
  L-Valine/L-Leucine/L-Isoleucine is linked to DNFV4_02142 [livK]/DNFV4_03381 [livK] (relation type not given)
  Melibiose/Raffinose/Isomaltotriose is linked to DNFV4_03596 [msmX] (relation type not given)
  Mannitol/D-Sorbitol is linked to DNFV4_03596 [msmX] (relation type not given)
  Sucrose/Maltose/alpha,alpha-Trehalose is linked to DNFV4_03596 [msmX] (relation type not given)
  alpha,alpha-Trehalose/Maltose is linked to the complex of DNFV4_03595 [thuG] + DNFV4_03594 [thuF] + DNFV4_03593 [thuE] (relation type not given)
  Cellobiose is linked to DNFV4_03596 [msmX] (relation type not given)
  alpha-1,5-L-Arabinobiose/alpha-1,5-L-Arabinotriose/alpha-1,5-L-Arabinotetraose is linked to DNFV4_03596 [msmX] (relation type not given)
  Chitobiose is linked to DNFV4_03596 [msmX] (relation type not given)
  Phospholipid is linked to the complex of DNFV4_01144 [mlaF]/DNFV4_04396 [mlaF] + DNFV4_01143 [mlaE]/DNFV4_04397 [mlaE] + DNFV4_01146 [mlaC]/DNFV4_04449 [mlaC]/DNFV4_04483 [mlaC] + DNFV4_01145 [mlaD]/DNFV4_04395 [mlaD] (relation type not given)
  Manganese is linked to DNFV4_00597 [mntB] (relation type not given)
  Fe(III)hydroxamate is linked to DNFV4_04464 [fhuC] (relation type not given)
  D-Glucose/D-Mannose is linked to DNFV4_03596 [msmX] (relation type not given)
  Zinc cation/Manganese/Fe2+ is linked to DNFV4_00598 [troB] (relation type not given)

Genes:
  DNFV4_02786: Sulfate-binding protein [K23163]
  DNFV4_02785: sulfate/thiosulfate ABC transporter inner membrane subunit CysU [K02046]
  DNFV4_02784: sulfate/thiosulfate ABC transporter inner membrane subunit CysW [K02047]
  DNFV4_02783: Sulfate/thiosulfate import ATP-binding protein CysA [K02045; EC 7.3.2.3]
  DNFV4_01710: putative nitrate ABC transporter, nitrate binding protein NrtA [K15576]
  DNFV4_01711: Nitrate ABC transporter, integral membrane subunit (Modular protein) [K15577]
  DNFV4_01712: ABC transporter, ATP-binding protein NrtD [K15578; EC 7.3.2.4]
  DNFV4_01975: Molybdenum ABC transporter, periplasmic molybdenum-binding protein ModA (TC 3.A.1.8.1) [K02020]
  DNFV4_01978: Molybdate ABC transporter substrate-binding protein [K02020]
  DNFV4_01985: Molybdenum ABC transporter, periplasmic molybdenum-binding protein ModA (TC 3.A.1.8.1) [K02020]
  DNFV4_01981: Molybdenum transport system permease protein ModB [K02018]
  DNFV4_01982: Molybdate/tungstate import ATP-binding protein WtpC [K02017; EC 7.3.2.5]
  DNFV4_01330: Ferric iron ABC transporter, iron-binding protein [K02012]
  DNFV4_01329: Ferric iron ABC transporter, permease protein [K02011]
  DNFV4_01328: ABC transporter ATP-binding protein [K02010; EC 7.2.2.7]
  DNFV4_02258: ABC transporter, periplasmic spermidine putrescine-binding protein potD (TC_3.A.1.11.1) [K11069]
  DNFV4_02256: spermidine preferential ABC transporter membrane subunit PotB [K11071]
  DNFV4_02255: putrescine ABC transporter ATP binding subunit [K11072; EC 7.6.2.11]
  DNFV4_02257: putrescine ABC transporter membrane subunit PotI [K11074]
  DNFV4_03596: sn-glycerol-3-phosphate import ATP-binding protein UgpC [K10112; EC 7.5.2.-]
  DNFV4_03593: Trehalose/maltose-binding protein MalE [K10236]
  DNFV4_03594: Trehalose/maltose transport system permease protein MalF [K10237]
  DNFV4_03595: Trehalose/maltose transport system permease protein MalG [K10238]
  DNFV4_01146: putative ABC transporter, auxiliary component, ATP-dependent toluene efflux transporter [K07323]
  DNFV4_04449: ABC transporter substrate-binding protein [K07323]
  DNFV4_04483: hypothetical protein [K07323]
  DNFV4_01145: Outer membrane lipid asymmetry maintenance protein MlaD [K02067]
  DNFV4_04395: MlaD domain-containing protein [K02067]
  DNFV4_01143: intermembrane phospholipid transport system, integral membrane subunit MlaE [K02066]
  DNFV4_04397: STAS domain-containing protein [K02066]
  DNFV4_01144: intermembrane phospholipid transport system, ATP binding subunit MlaF [K02065]
  DNFV4_04396: ABC transporter ATP-binding protein [K02065]
  DNFV4_01523: Phosphate ABC transporter, periplasmic phosphate-binding protein PstS (TC 3.A.1.7.1) [K02040]
  DNFV4_02464: Protein SphX [K02040]
  DNFV4_02469: Phosphate ABC transporter, periplasmic phosphate-binding protein PstS (TC 3.A.1.7.1) [K02040]
  DNFV4_04050: Phosphate ABC transporter, periplasmic phosphate-binding protein PstS (TC 3.A.1.7.1) [K02040]
  DNFV4_02465: Phosphate transport system permease protein [K02037]
  DNFV4_02466: Phosphate transport system permease protein PstA [K02038]
  DNFV4_02467: phosphate ABC transporter ATP binding subunit [K02036; EC 7.3.2.1]
  DNFV4_02776: PBPb domain-containing protein [K23059]
  DNFV4_02142: putative Leu/Ile/Val-binding protein, periplasmic-binding component of ABC transport system [K01999]
  DNFV4_03381: Twin-arginine translocation signal domain-containing protein [K01999]
  DNFV4_04464: Hemin import ATP-binding protein HmuV [K10829; EC 7.2.2.16]
  DNFV4_00597: Manganese transport system membrane protein MntC [K19976]
  DNFV4_00598: Manganese transport system ATP-binding protein MntB [K11710; EC 7.2.2.5]
  DNFV4_03013: Transport permease protein [K09690]
  DNFV4_03100: ABC transporter permease [K09690]
  DNFV4_03610: Transport permease protein [K09690]
  DNFV4_00581: ABC transporter [K09691; EC 7.5.2.14]
  DNFV4_03012: ABC transporter [K09691; EC 7.5.2.14]
  DNFV4_03609: ABC transporter domain-containing protein [K09691; EC 7.5.2.14]
  DNFV4_03099: ABC transporter domain-containing protein [K09693; EC 7.5.2.4]
  DNFV4_02376: Lipoprotein releasing system transmembrane protein LolE [K09808]
  DNFV4_02375: lipoprotein release complex - ATP binding subunit [K09810; EC 7.6.2.-]
  DNFV4_02892: LPS export ABC transporter permease LptF [K07091]
  DNFV4_02891: LPS export ABC transporter permease LptG [K11720]
  DNFV4_01691: lipopolysaccharide transport system ATP binding protein LptB [K06861; EC 7.5.2.5]
  DNFV4_03162: Cell division protein FtsX [K09811]
  DNFV4_03163: cell division protein FtsE [K09812]
  DNFV4_03136: ATP-dependent lipid A-core flippase [K11085; EC 7.5.2.6]
  DNFV4_03893: ABC transporter ATP-binding protein [K11085; EC 7.5.2.6]
  DNFV4_01845: Toxin RTX-I translocation ATP-binding protein [K11004]
  DNFV4_00037: membrane protein of unknown function [K11004]

Name of this pathway: ABC transporters - Nitrospira tepida
KEGG pathway nti02010
Class: Environmental Information Processing > Membrane transport
